One subsystem of EMBL GEMs Paracoccus homiensis DSM 17862, a genome-scale metabolic model of Paracoccus homiensis DSM 17862: 4 reactions and 2 genes.
The model file names no subsystems; reactions are grouped by the subsystem or pathway that their identifiers have in BiGG, VMH, KEGG or MetaCyc, so a group may be only a fragment of its pathway.

1. Adenylate kinase (d form)
   DAMP + DATP ⇌ 2 DADP  (cytosol)
   Genes: WP_090731539.1

2. Adenylate kinase
   CMP + CTP ⇌ 2 CDP  (cytosol)
   Genes: WP_090731539.1

3. Adenylate kinase
   CTP + DCMP ⇌ CDP + DCDP  (cytosol)
   Genes: WP_090731539.1

4. Sulfate adenylyltransferase, EC 2.7.7.4
   ATP + H+ + Sulfate → Adenosine 5'-phosphosulfate + Diphosphate  (cytosol)
   Genes: WP_090734697.1

Subsystem: Nucleotides